L-lysine biosynthesis via DAP pathway in Pseudomonas pohangensis

Class: Amino-acid biosynthesis. Proteins placed by automatic annotation (unreviewed entries).

Sub-pathway: (S)-tetrahydrodipicolinate from L-aspartate
Step 1 of 4: aspartate kinase (EC 2.7.2.4). Genes: SAMN05216296_1845 (A0A1H2FWF1)
  L-aspartate + ATP = 4-phospho-L-aspartate + ADP [RHEA:23776]
Step 2 of 4: aspartate-semialdehyde dehydrogenase (EC 1.2.1.11). Genes: asd (SAMN05216296_1010, A0A1H2ER81)
  L-aspartate 4-semialdehyde + phosphate + NADP(+) = 4-phospho-L-aspartate + NADPH + H(+) [RHEA:24284]
Step 3 of 4: 4-hydroxy-tetrahydrodipicolinate synthase (EC 4.3.3.7). Genes: dapA (SAMN05216296_2008, A0A1H2G3D4)
  L-aspartate 4-semialdehyde + pyruvate = (2S,4S)-4-hydroxy-2,3,4,5-tetrahydrodipicolinate + H2O + H(+) [RHEA:34171]
Step 4 of 4: 4-hydroxy-tetrahydrodipicolinate reductase (EC 1.17.1.8). Genes: dapB (SAMN05216296_0554, A0A1H2E9J1)
  (S)-2,3,4,5-tetrahydrodipicolinate + NAD(+) + H2O = (2S,4S)-4-hydroxy-2,3,4,5-tetrahydrodipicolinate + NADH + H(+) [RHEA:35323]
  (S)-2,3,4,5-tetrahydrodipicolinate + NADP(+) + H2O = (2S,4S)-4-hydroxy-2,3,4,5-tetrahydrodipicolinate + NADPH + H(+) [RHEA:35331]

Sub-pathway: LL-2,6-diaminopimelate from (S)-tetrahydrodipicolinate (succinylase route)
Step 1 of 3: 2,3,4,5-tetrahydropyridine-2,6-dicarboxylate N-succinyltransferase (EC 2.3.1.117). Genes: dapD (SAMN05216296_2522, A0A1H2GT08)
  (S)-2,3,4,5-tetrahydrodipicolinate + succinyl-CoA + H2O = (S)-2-succinylamino-6-oxoheptanedioate + CoA [RHEA:17325]
Step 3 of 3: succinyl-diaminopimelate desuccinylase (EC 3.5.1.18). Genes: dapE (SAMN05216296_2527, A0A1H2GUC5)
  N-succinyl-(2S,6S)-2,6-diaminopimelate + H2O = (2S,6S)-2,6-diaminopimelate + succinate [RHEA:22608]

Sub-pathway: DL-2,6-diaminopimelate from LL-2,6-diaminopimelate
Step 1 of 1: diaminopimelate epimerase (EC 5.1.1.7). Genes: dapF (SAMN05216296_3495, A0A1H2I4R4)
  (2S,6S)-2,6-diaminopimelate = meso-2,6-diaminopimelate [RHEA:15393]

Sub-pathway: L-lysine from DL-2,6-diaminopimelate
Step 1 of 1: diaminopimelate decarboxylase (EC 4.1.1.20). Genes: lysA (SAMN05216296_3496, A0A1H2I4N2)
  meso-2,6-diaminopimelate + H(+) = L-lysine + CO2 [RHEA:15101]
